A KEGG organism pathway
Organism: Arthrobacter alpinus A3 (Prokaryotes > Bacteria > Actinomycetota > Arthrobacter)
Projected from a reference pathway through KEGG orthologs, so not all of it need apply to this organism.

Reactions:
  7-Methyl-3-oxo-6-octenoyl-CoA => 5-Methylhex-4-enoyl-CoA. 7-Methyl-3-oxo-6-octenoyl-CoA + CoA <=> 5-Methylhex-4-enoyl-CoA + Acetyl-CoA (R08091, EC 2.3.1.16). Catalysed by acetyl-CoA acyltransferase: MB46_16790, MB46_07845.
  (2E)-5-Methylhexa-2,4-dienoyl-CoA => 3-Hydroxy-5-methylhex-4-enoyl-CoA. (2E)-5-Methylhexa-2,4-dienoyl-CoA + H2O <=> 3-Hydroxy-5-methylhex-4-enoyl-CoA (R08093, EC 4.2.1.17). Catalysed by 3-hydroxyacyl-CoA dehydrogenase / enoyl-CoA hydratase / 3-hydroxybutyryl-CoA epimerase: MB46_11900.
  3-Hydroxy-5-methylhex-4-enoyl-CoA => 5-Methyl-3-oxo-4-hexenoyl-CoA. 3-Hydroxy-5-methylhex-4-enoyl-CoA + NAD+ <=> 5-Methyl-3-oxo-4-hexenoyl-CoA + NADH + H+ (R08094, EC 1.1.1.35). Catalysed by 3-hydroxyacyl-CoA dehydrogenase / enoyl-CoA hydratase / 3-hydroxybutyryl-CoA epimerase: MB46_11900.
  5-Methyl-3-oxo-4-hexenoyl-CoA => 3-Methylcrotonyl-CoA. 5-Methyl-3-oxo-4-hexenoyl-CoA + CoA <=> 3-Methylcrotonyl-CoA + Acetyl-CoA (R08095, EC 2.3.1.16). Catalysed by acetyl-CoA acyltransferase: MB46_16790, MB46_07845.
  cis-2-Methyl-5-isopropylhexa-2,5-dienoyl-CoA => 3-Hydroxy-2,6-dimethyl-5-methylene-heptanoyl-CoA. cis-2-Methyl-5-isopropylhexa-2,5-dienoyl-CoA + H2O <=> 3-Hydroxy-2,6-dimethyl-5-methylene-heptanoyl-CoA (R06411, EC 4.2.1.17). Catalysed by 3-hydroxyacyl-CoA dehydrogenase / enoyl-CoA hydratase / 3-hydroxybutyryl-CoA epimerase: MB46_11900.
  trans-2-Methyl-5-isopropylhexa-2,5-dienoyl-CoA => 3-Hydroxy-2,6-dimethyl-5-methylene-heptanoyl-CoA. trans-2-Methyl-5-isopropylhexa-2,5-dienoyl-CoA + H2O <=> 3-Hydroxy-2,6-dimethyl-5-methylene-heptanoyl-CoA (R06412, EC 4.2.1.17). Catalysed by 3-hydroxyacyl-CoA dehydrogenase / enoyl-CoA hydratase / 3-hydroxybutyryl-CoA epimerase: MB46_11900.

This pathway is Pinene, camphor and geraniol degradation - Arthrobacter alpinus A3.
KEGG pathway arw00907
Class: Metabolism > Metabolism of terpenoids and polyketides
